Polypeptide chain elongation in Candidatus Neomicrothrix parvicella RN1

Class: Protein biosynthesis. Proteins placed by automatic annotation (unreviewed entries).

Other members. Genes: efp (BN381_50136, R4Z227)
